Organism: Mimulus guttatus
Source: MguttatusCyc enzyme list, placed on PMN pathways by enzyme name (computationally predicted pathway/genome database)

Reactions in order:
1. a phosphatidylcholine + H2O => a 1-lysophosphatidylcholine + a fatty acid + H+ (EC 3.1.1.32)
   enzyme: phospholipase A1, encoded by Migut.B01534, Migut.B01533, Migut.B00783, Migut.E01255, Migut.E00630, Migut.E01639, Migut.M01297, Migut.M01867, Migut.A01033, Migut.M01976, Migut.J00884, Migut.E00891, Migut.M00393, Migut.M00269, Migut.N02328, Migut.N00460, Migut.N00699, Migut.M00266, Migut.N00698, Migut.N03208, Migut.G00197, Migut.C00984, Migut.C01233, Migut.N00827, Migut.D00784, Migut.F02099, Migut.F01851, Migut.D00615
2. a phosphatidylcholine + H2O => a 2-lysophosphatidylcholine + a fatty acid + H+ (EC 3.1.1.4)
   enzyme: phosphatidylcholine sn-2 acylhydrolase, encoded by Migut.D00666, Migut.L01908, Migut.D00300, Migut.K00578, Migut.B00783, Migut.E00630, Migut.E00477, Migut.A00353, Migut.M01058, Migut.M01056, Migut.J00884, Migut.J00205, Migut.J00441, Migut.N02051, Migut.N02697, Migut.H00460, Migut.C00400, Migut.C01233, Migut.N00827, Migut.F02002, Migut.F01775
3. a phosphatidylcholine + coenzyme A <=> an acyl-CoA + a 2-lysophosphatidylcholine (EC 2.3.1.23)
   enzyme: 1-acylglycerophosphocholine O-acyltransferase, encoded by Migut.K01159, Migut.E01295, Migut.A00924, Migut.N02083
   follows step 1
4. a long-chain fatty acid + coenzyme A + ATP => a long-chain fatty acyl-CoA + diphosphate + AMP (EC 6.2.1.3)
   enzyme: Very long-chain acyl-CoA synthetase, encoded by Migut.L00771, Migut.D00057, Migut.L00770, Migut.B00284, Migut.K01282, Migut.I00934, Migut.O00423, Migut.B01857, Migut.A00645, Migut.N02009, Migut.C01124, Migut.H01281
   follows step 2, 1

Genes (60): Migut.B01534, Migut.B01533, Migut.B00783, Migut.E01255, Migut.E00630, Migut.E01639, Migut.M01297, Migut.M01867, Migut.A01033, Migut.M01976, Migut.J00884, Migut.E00891, Migut.M00393, Migut.M00269, Migut.N02328, Migut.N00460, Migut.N00699, Migut.M00266, Migut.N00698, Migut.N03208, Migut.G00197, Migut.C00984, Migut.C01233, Migut.N00827, Migut.D00784, Migut.F02099, Migut.F01851, Migut.D00615, Migut.D00666, Migut.L01908, Migut.D00300, Migut.K00578, Migut.E00477, Migut.A00353, Migut.M01058, Migut.M01056, Migut.J00205, Migut.J00441, Migut.N02051, Migut.N02697, Migut.H00460, Migut.C00400, Migut.F02002, Migut.F01775, Migut.K01159, Migut.E01295, Migut.A00924, Migut.N02083, Migut.L00771, Migut.D00057, Migut.L00770, Migut.B00284, Migut.K01282, Migut.I00934, Migut.O00423, Migut.B01857, Migut.A00645, Migut.N02009, Migut.C01124, Migut.H01281

The pathway described above is: phosphatidylcholine acyl editing

Identifier: PWY-6803
Pathway class: Fatty Acid and Lipid Biosynthesis
Linked pathways: a long-chain fatty acyl-CoA -> diacylglycerol and triacylglycerol biosynthesis; an acyl-CoA -> diacylglycerol and triacylglycerol biosynthesis
Evidence in the reference record: computational

Summary (from the reference record of this pathway):
Triacyglycerols (TAG) from vegetable oils are a major source of essential fatty acids in human diet, namely polyunsaturated fatty acids (PUFA) linoleate (18:2) and linolenate (18:3). In oilseeds, TAG is synthesized via the Kennedy pathway, where the precursor diacylglycerol (DAG) is de novo synthesized from glycerol-3-phosphate. In addition to the Kennedy pathway, there are several other paths supplying DAG for TAG biosynthesis during seed development in plants [PMID 19329563]. They involve a reverse activity of CDP-choline:1,2-diacylglycerol cholinephosphotransferas, and/or a novel enzyme phosphatidylcholine:diacylglycerol cholinephosphotransferase. Since further desaturation of 18:1 to form 18:2 and 18:3 occurs mainly in phosphatidylcholine (PC), these alternative paths can provide PC-derived DAG species which are enriched in PUFA for TAG synthesis. Further more, an acyl editing (acyl exchange) mechanism also exists that can further enrich PUFA in oilseed TAG [PMID 19329563]. Acyl exchange between acyl-CoA and PC has been detected in a number of plant species including microsomal preparations of developing safflower cotyledons [PMID 6497849] and developing soybean embryos [PMID 19329563]. Further experiments are required to reveal whether a reverse activity of acyl-CoA:lysophosphatidylcholine acyltransferase (LPCAT, 2.3.1.23) or a phospholipase A (3.1.1.4, 3.1.1.32), or both are involved in acyl-CoA and lysophosphatidylcholine generation [PMID 19329563]. In either case, PC-derived acyl-CoAs, which are rich in PUFA, can feed into the Kennedy pathway for TAG synthesis. Lysophosphatidylcholines can be converted back to PC to replenish the PC pool by the forward reaction of 2.3.1.23. In addition, in the forward reaction de novo synthesized acyl-CoAs can be incorporated into PC.
